# Linoleic acid metabolism - Ursus arctos (brown bear)
KEGG pathway uah00591
Organism: Ursus arctos (brown bear) (Eukaryotes > Animals > Mammals > Carnivora)
Projected from a reference pathway through KEGG orthologs, so not all of it need apply to this organism.
Class: Metabolism > Lipid metabolism

Reactions
  Phosphatidylcholine => Linoleate. Phosphatidylcholine + H2O <=> 1-Acyl-sn-glycero-3-phosphocholine + Linoleate (R07064, EC 3.1.1.4). Catalysed by secretory phospholipase A2: PLA2G2F (113268619), PLA2G2D (113268620), PLA2G5 (113268621), PLA2G2E (113268622), PLA2G12B (113259166), PLA2G2C (113268224), PLA2G3 (113245052), 113270877, PLA2G1B (113267116), PLA2G12A (113255558), 130542973; phospholipase B1, membrane-associated: PLB1 (113267984); cytosolic phospholipase A2: PLA2G4A (113262763), PLA2G4F (113241915), PLA2G4D (113241916), PLA2G4E (113241996); calcium-independent phospholipase A2: PLA2G6 (113241785); HRAS-like suppressor 3: PLAAT3 (113244202), 113244203.
  Linoleate => (9Z,11E)-(13S)-13-Hydroperoxyoctadeca-9,11-dienoic acid. Linoleate + Oxygen <=> (9Z,11E)-(13S)-13-Hydroperoxyoctadeca-9,11-dienoic acid (R03626, EC 1.13.11.33). Catalysed by arachidonate 15-lipoxygenase: ALOX15 (113271093).
  Linoleate => 9(10)-EpOME. Linoleate + Oxygen + NADPH + H+ <=> 9(10)-EpOME + NADP+ + H2O (R07055, EC 1.14.14.1). Catalysed by cytochrome P450 family 1 subfamily A2: 113240971; cytochrome P450 family 2 subfamily C: 113251748, 113243099, 125282749; cytochrome P450 family 2 subfamily J: 113254606; cytochrome P450 family 3 subfamily A: 113267901, 113267902, 113249444, 113249757.
  Linoleate => 12(13)-EpOME. Linoleate + Oxygen + NADPH + H+ <=> 12(13)-EpOME + NADP+ + H2O (R07056, EC 1.14.14.1). Catalysed by cytochrome P450 family 1 subfamily A2: 113240971; cytochrome P450 family 2 subfamily C: 113251748, 113243099, 125282749; cytochrome P450 family 2 subfamily J: 113254606; cytochrome P450 family 3 subfamily A: 113267901, 113267902, 113249444, 113249757.

Compounds on the reference map, across all species
Phosphatidylcholine; Arachidonate; Linoleate; Dihomo-gamma-linolenate; Rumenic acid; (9Z,11E)-(13S)-13-Hydroperoxyoctadeca-9,11-dienoic acid; (6Z,9Z,12Z)-Octadecatrienoic acid; Crepenynate; (9Z,12Z)-(11S)-11-Hydroperoxyoctadeca-9,12-dienoic acid; (7S,8S)-DiHODE; 13(S)-HODE; 13-OxoODE; 9-OxoODE; 9(S)-HODE; 9(10)-EpOME; 12(13)-EpOME; 9(S)-HPODE; 9,10-DHOME; 12,13-DHOME; 8(R)-HPODE; 12,13-Epoxy-9-hydroxy-10-octadecenoate; 9,12,13-TriHOME; 9,10-Epoxy-13-hydroxy-11-octadecenoate; 9,10,13-TriHOME; 9,10-12,13-Diepoxyoctadecanoate; 9,10-Dihydroxy-12,13-epoxyoctadecanoate; (8E,10R,12Z)-10-Hydroperoxy-8,12-octadecadienoate; 5S,8R-DiHODE; (9Z,11E)-12-[(1E)-Hex-1-en-1-yloxy]dodeca-9,11-dienoic acid

Related pathways
  Arachidonic acid metabolism
